Nutrient uptake > metal homeostasis > iron > long-distance iron transport > ferric-citrate complex transporter (FRD)
Digitaria exilis, MapMan bin assignment (PLAZA 5.0)

Identifier: 25.4.2.5.1
Parent bin: Nutrient uptake > metal homeostasis > iron > long-distance iron transport

Genes assigned to this bin (6):
Dexi5A01G0036830, Dexi5B01G0036710, Dexi9A01G0019260, Dexi9A01G0042930, Dexi9B01G0018780, Dexi9B01G0042040
